C1D: predicted functional interactions
Reactome functional interaction network. Organism: Homo sapiens.

C1D has a predicted functional interaction (classifier score) with NCOR2 (0.91), TIMELESS (0.92).